Pathway: Cationic antimicrobial peptide (CAMP) resistance - Peribacillus sedimenti
KEGG pathway pesi01503
Organism: Peribacillus sedimenti (Prokaryotes > Bacteria > Bacilli > Peribacillus)
Projected from a reference pathway through KEGG orthologs, so not all of it need apply to this organism.
Only part of this genome's gene assignments is listed here.
Class: Human Diseases > Drug resistance: antimicrobial

Genes
- V1500_22270: SH3 domain-containing protein [K01448; EC 3.5.1.28]
- V1500_23230: N-acetylmuramoyl-L-alanine amidase [K01448; EC 3.5.1.28]
